A KEGG organism pathway
Organism: Halopseudomonas maritima (Prokaryotes > Bacteria > other Gammaproteobacteria > Halopseudomonas)
Projected from a reference pathway through KEGG orthologs, so not all of it need apply to this organism.

Reaction sequence 1
1) Acetyl-CoA <=> Acetyl phosphate. Acetyl-CoA + Orthophosphate <=> CoA + Acetyl phosphate (R00230, EC 2.3.1.8). Catalysed by phosphate acetyltransferase: pta (HV822_05205).
2) Acetyl phosphate <=> Acetate. ATP + Acetate <=> ADP + Acetyl phosphate (R00315, EC 2.7.2.1). Catalysed by acetate kinase: HV822_05200.

Further reactions
  Sulfoacetaldehyde => 2-Hydroxyethanesulfonate. Sulfoacetaldehyde + NADPH + H+ <=> 2-Hydroxyethanesulfonate + NADP+ (R02600, EC 1.1.1.313). Catalysed by sulfoacetaldehyde reductase: HV822_10695.
  L-Glutamate => 2-Oxoglutarate. L-Glutamate + NAD+ + H2O <=> 2-Oxoglutarate + Ammonia + NADH + H+ (R00243, EC 1.4.1.2). Catalysed by glutamate dehydrogenase: HV822_01005.
  Taurine => 5-L-Glutamyl-taurine. (5-L-Glutamyl)-peptide + Taurine <=> Peptide + 5-L-Glutamyl-taurine (R01687, EC 2.3.2.2). Catalysed by gamma-glutamyltranspeptidase / glutathione hydrolase: ggt (HV822_09475).
  L-Alanine <=> Pyruvate. L-Alanine + NAD+ + H2O <=> Pyruvate + Ammonia + NADH + H+ (R00396, EC 1.4.1.1). Catalysed by alanine dehydrogenase: ald (HV822_11385).

Name of this pathway: Taurine and hypotaurine metabolism - Halopseudomonas maritima
KEGG pathway harr00430
Class: Metabolism > Metabolism of other amino acids

Modules complete in this genome
  Phosphate acetyltransferase-acetate kinase pathway, acetyl-CoA => acetate (M00579)
